L-proline degradation into L-glutamate in Franconibacter pulveris

Class: Amino-acid degradation. Proteins placed by automatic annotation (unreviewed entries).

Sub-pathway: L-glutamate from L-proline
Step 2 of 2: L-glutamate gamma-semialdehyde dehydrogenase (EC 1.2.1.88); proline dehydrogenase (EC 1.5.5.2). Genes: putA (ACH50_17010, A0A0J8VJI7)
  L-glutamate 5-semialdehyde + NAD(+) + H2O = L-glutamate + NADH + 2 H(+) [RHEA:30235]
  L-proline + a quinone = (S)-1-pyrroline-5-carboxylate + a quinol + H(+) [RHEA:23784]
